Organism: Zea mays
Source: MapMan bin assignment (PLAZA 5.0)

Subunit alpha (2):
LOC100285137 LOC100501641

Subunit beta (1):
- LOC100193289 (uncharacterized LOC100193289)

Accessory subunit (2):
LOC103650005, LOC103636694

MapMan bin: Vesicle trafficking > post-Golgi trafficking > vesicle tethering > RAB-GTPase membrane association > RAB-GTPase geranylgeranyltransferase (RGT) complex
Identifier: 22.3.4.4.1
Parent bin: Vesicle trafficking > post-Golgi trafficking > vesicle tethering > RAB-GTPase membrane association
Child terms with annotated genes: Vesicle trafficking > post-Golgi trafficking > vesicle tethering > RAB-GTPase membrane association > RAB-GTPase geranylgeranyltransferase (RGT) complex > subunit alpha (2); Vesicle trafficking > post-Golgi trafficking > vesicle tethering > RAB-GTPase membrane association > RAB-GTPase geranylgeranyltransferase (RGT) complex > subunit beta (1); Vesicle trafficking > post-Golgi trafficking > vesicle tethering > RAB-GTPase membrane association > RAB-GTPase geranylgeranyltransferase (RGT) complex > accessory subunit (2)
